Organism: Herbaspirillum aquaticum. Proteins placed by automatic annotation (unreviewed entries).

Member: 6-carboxytetrahydropterin synthase (EC 4.1.2.50). Genes: queD (CEJ45_06900, A0A225SWZ1)
  7,8-dihydroneopterin 3'-triphosphate + H2O = 6-carboxy-5,6,7,8-tetrahydropterin + triphosphate + acetaldehyde + 2 H(+) [RHEA:27966]
Member: 7-carboxy-7-deazaguanine synthase (EC 4.3.99.3). Genes: queE (CEJ45_06895, A0A225SWV7)
  6-carboxy-5,6,7,8-tetrahydropterin + H(+) = 7-carboxy-7-carbaguanine + NH4(+) [RHEA:27974]
Member: 7-cyano-7-deazaguanine synthase (EC 6.3.4.20). Genes: queC (CEJ45_19815, A0A225SNW8)
  7-carboxy-7-carbaguanine + NH4(+) + 2 ATP = 7-cyano-7-carbaguanine + 2 AMP + 2 diphosphate + 2 H(+) [RHEA:27982]

Pathway: 7-cyano-7-deazaguanine biosynthesis (purine metabolism) in Herbaspirillum aquaticum.
